Pathway: Inositol phosphate metabolism - Pseudotamlana carrageenivorans
KEGG pathway taj00562
Organism: Pseudotamlana carrageenivorans (Prokaryotes > Bacteria > Bacteroidota > Pseudotamlana)
Projected from a reference pathway through KEGG orthologs, so not all of it need apply to this organism.
Class: Metabolism > Carbohydrate metabolism

[Reactions]
* Glycerone phosphate => D-Glyceraldehyde 3-phosphate. D-Glyceraldehyde 3-phosphate <=> Glycerone phosphate (R01015, EC 5.3.1.1). Catalysed by triosephosphate isomerase (TIM): C1A40_11815.
* Phytic acid => D-myo-Inositol 1,2,4,5,6-pentakisphosphate. Phytic acid + H2O <=> D-myo-Inositol 1,2,4,5,6-pentakisphosphate + Orthophosphate (R03371, EC 3.1.3.8). Catalysed by 3-phytase: C1A40_09045.
